Lipoprotein biosynthesis (diacylglyceryl transfer) in Qipengyuania gaetbuli

Class: Protein modification. Proteins placed by automatic annotation (unreviewed entries).

Member: phosphatidylglycerol--prolipoprotein diacylglyceryl transferase (EC 2.5.1.145). Genes: lgt (GRI42_10200, A0A844Y2Y0)
  L-cysteinyl-[prolipoprotein] + a 1,2-diacyl-sn-glycero-3-phospho-(1'-sn-glycerol) = an S-1,2-diacyl-sn-glyceryl-L-cysteinyl-[prolipoprotein] + sn-glycerol 1-phosphate + H(+) [RHEA:56712]
